Fatty acids biosynthesis in Micromonospora aurantiaca ATCC 27029

Genome GCF_000145235.1 (Actinomycetota); 14 of 15 orthologous groups present.

- AccA, Acetyl-CoA carboxylase alpha subunit (COG0825; EC 6.4.1.2): MICAU_RS17420 (WP_013286652.1, 573 aa)
- AccB, Biotin carboxyl carrier protein (COG0511): MICAU_RS17415 (WP_013286651.1, 161 aa), MICAU_RS23470 (WP_013287837.1, 389 aa)
- AccC, Biotin carboxylase (COG0439; EC 6.3.4.14): MICAU_RS06770 (WP_013284550.1, 418 aa), MICAU_RS12245 (WP_013285622.1, 396 aa), MICAU_RS12880 (WP_013285747.1, 411 aa), MICAU_RS19210 (WP_013287010.1, 413 aa), MICAU_RS31480 (WP_013285018.1, 416 aa)
- AccD, Acetyl-CoA carboxylase beta subunit (COG0777; EC 6.4.1.2): MICAU_RS17420 (WP_013286652.1, 573 aa)
- FabD, Malonyl CoA-acyl carrier protein transacylase (COG0331; EC 2.3.1.39): MICAU_RS19310 (WP_244879627.1, 749 aa), MICAU_RS19390 (WP_280512909.1, 732 aa), MICAU_RS23470 (WP_013287837.1, 389 aa)
- FabH, 3-oxoacyl-[acyl-carrier-protein] synthase III (COG0332; EC 2.3.1.41;EC 2.3.1.180): MICAU_RS13200 (WP_013285810.1, 336 aa), MICAU_RS18450 (WP_013286859.1, 312 aa), MICAU_RS19190 (WP_013287006.1, 313 aa), MICAU_RS19205 (WP_013287009.1, 308 aa), MICAU_RS23475 (WP_013287838.1, 314 aa)
- FabG, 3-oxoacyl-[acyl-carrier-protein] reductase (COG1028; EC 1.1.1.100): MICAU_RS01030 (WP_013283413.1, 452 aa), MICAU_RS03380 (WP_013283883.1, 296 aa), MICAU_RS07265 (WP_013284647.1, 255 aa), MICAU_RS08670 (WP_013284927.1, 258 aa), MICAU_RS09755 (WP_013285128.1, 265 aa), MICAU_RS10400 (WP_013285258.1, 500 aa), MICAU_RS10670 (WP_013285312.1, 255 aa), MICAU_RS11410 (WP_013285462.1, 260 aa), MICAU_RS12285 (WP_013285630.1, 6415 aa), MICAU_RS12295 (WP_013285632.1, 7520 aa), MICAU_RS12300 (WP_013285633.1, 9936 aa), MICAU_RS12305 (WP_013285634.1, 3379 aa), MICAU_RS12310 (WP_013285635.1, 4873 aa), MICAU_RS12320 (WP_013285637.1, 4710 aa), MICAU_RS12330 (WP_013285639.1, 1664 aa), MICAU_RS12335 (WP_013285640.1, 3165 aa), MICAU_RS12435 (WP_013285660.1, 249 aa), MICAU_RS12730 (WP_013285719.1, 248 aa), MICAU_RS12905 (WP_013285752.1, 236 aa), MICAU_RS13470 (WP_013285865.1, 276 aa), MICAU_RS13610 (WP_013285894.1, 247 aa), MICAU_RS13880 (WP_013285948.1, 1816 aa), MICAU_RS15865 (WP_013286344.1, 242 aa), MICAU_RS16135 (WP_013286396.1, 300 aa), MICAU_RS16645 (WP_013286496.1, 287 aa), MICAU_RS18620 (WP_013286893.1, 248 aa), MICAU_RS18680 (WP_013286905.1, 249 aa), MICAU_RS18790 (WP_013286926.1, 276 aa), MICAU_RS19370 (WP_013287043.1, 6727 aa), MICAU_RS19885 (WP_013287147.1, 255 aa), MICAU_RS19935 (WP_013287157.1, 259 aa), MICAU_RS21115 (WP_013287372.1, 234 aa), MICAU_RS21410 (WP_013287430.1, 253 aa), MICAU_RS21810 (WP_013287509.1, 249 aa), MICAU_RS23625 (WP_013287866.1, 247 aa), MICAU_RS24160 (WP_013287972.1, 253 aa), MICAU_RS24265 (WP_013287993.1, 258 aa), MICAU_RS25115 (WP_013288155.1, 225 aa), MICAU_RS25355 (WP_013288204.1, 251 aa), MICAU_RS25655 (WP_244879674.1, 280 aa), MICAU_RS25855 (WP_013288301.1, 252 aa), MICAU_RS25960 (WP_013288322.1, 259 aa), MICAU_RS26655 (WP_244879678.1, 243 aa), MICAU_RS28410 (WP_013288797.1, 304 aa)
- FabI, Enoyl-[acyl-carrier-protein] reductase (COG0623; EC 1.3.1.9): MICAU_RS21110 (WP_013287371.1, 255 aa)
- FabB, 3-oxoacyl-[acyl-carrier-protein] synthase (COG0304; EC 2.3.1.41): MICAU_RS17340 (WP_013286634.1, 420 aa), MICAU_RS17355 (WP_013286637.1, 376 aa), MICAU_RS17390 (WP_013286646.1, 415 aa), MICAU_RS17395 (WP_013286647.1, 422 aa), MICAU_RS18530 (WP_013286875.1, 412 aa), MICAU_RS19285 (WP_013287025.1, 412 aa), MICAU_RS19975 (WP_013287165.1, 399 aa), MICAU_RS19980 (WP_013287166.1, 423 aa), MICAU_RS23485 (WP_013287839.1, 408 aa)
- PaaJ, Acetyl-CoA acetyltransferase (COG0183; EC 2.3.1.9): MICAU_RS01035 (WP_013283414.1, 430 aa), MICAU_RS04565 (WP_013284117.1, 420 aa), MICAU_RS07215 (WP_013284637.1, 401 aa), MICAU_RS08095 (WP_013284815.1, 398 aa), MICAU_RS10700 (WP_013285318.1, 404 aa), MICAU_RS18780 (WP_013286924.1, 388 aa), MICAU_RS25440 (WP_013288221.1, 397 aa), MICAU_RS30770 (WP_013289257.1, 390 aa)
- FadB, 3-hydroxyacyl-CoA dehydrogenase (COG1250; EC 1.1.1.35): MICAU_RS01150 (WP_013283435.1, 285 aa), MICAU_RS08090 (WP_013284814.1, 687 aa), MICAU_RS10705 (WP_013285319.1, 715 aa), MICAU_RS18785 (WP_013286925.1, 467 aa), MICAU_RS25490 (WP_013288231.1, 596 aa), MICAU_RS25560 (WP_013288245.1, 282 aa)
- CaiD, Enoyl-CoA hydratase/carnithine racemase (COG1024; EC 4.2.1.17;EC 4.2.1.149): MICAU_RS01155 (WP_013283436.1, 247 aa), MICAU_RS01270 (WP_013283456.1, 254 aa), MICAU_RS03290 (WP_013283864.1, 263 aa), MICAU_RS06250 (WP_013284447.1, 257 aa), MICAU_RS08090 (WP_013284814.1, 687 aa), MICAU_RS10705 (WP_013285319.1, 715 aa), MICAU_RS10730 (WP_013285324.1, 273 aa), MICAU_RS18755 (WP_013286919.1, 255 aa), MICAU_RS18810 (WP_013286930.1, 249 aa), MICAU_RS19370 (WP_013287043.1, 6727 aa), MICAU_RS19385 (WP_013287046.1, 252 aa), MICAU_RS21425 (WP_013287433.1, 255 aa), MICAU_RS24190 (WP_013287978.1, 261 aa), MICAU_RS28895 (WP_013288896.1, 254 aa), MICAU_RS31530 (WP_013286918.1, 209 aa)
- CaiA, Acyl-CoA dehydrogenase (COG1960; EC 1.3.99.-): MICAU_RS00390 (WP_013283288.1, 382 aa), MICAU_RS00680 (WP_013283344.1, 618 aa), MICAU_RS00985 (WP_013283404.1, 404 aa), MICAU_RS02615 (WP_013283727.1, 386 aa), MICAU_RS03390 (WP_013283885.1, 398 aa), MICAU_RS04700 (WP_013284144.1, 387 aa), MICAU_RS07655 (WP_013284726.1, 380 aa), MICAU_RS08320 (WP_013284860.1, 403 aa), MICAU_RS10715 (WP_013285321.1, 383 aa), MICAU_RS10745 (WP_013285327.1, 377 aa), MICAU_RS11360 (WP_013285452.1, 390 aa), MICAU_RS13035 (WP_013285777.1, 365 aa), MICAU_RS13040 (WP_013285778.1, 386 aa), MICAU_RS13530 (WP_013285877.1, 606 aa), MICAU_RS15345 (WP_013286240.1, 542 aa), MICAU_RS15485 (WP_013286268.1, 380 aa), MICAU_RS18760 (WP_013286920.1, 384 aa), MICAU_RS18805 (WP_013286929.1, 704 aa), MICAU_RS18960 (WP_013286960.1, 663 aa), MICAU_RS19175 (WP_013287003.1, 363 aa), MICAU_RS19790 (WP_244879629.1, 410 aa), MICAU_RS24050 (WP_013287950.1, 657 aa), MICAU_RS29125 (WP_013288941.1, 388 aa), MICAU_RS29470 (WP_013289010.1, 379 aa), MICAU_RS29485 (WP_013289013.1, 387 aa)
- AcpP, Acyl carrier protein (COG0236): MICAU_RS12280 (WP_013285629.1, 1855 aa), MICAU_RS12285 (WP_013285630.1, 6415 aa), MICAU_RS12295 (WP_013285632.1, 7520 aa), MICAU_RS12300 (WP_013285633.1, 9936 aa), MICAU_RS12310 (WP_013285635.1, 4873 aa), MICAU_RS12320 (WP_013285637.1, 4710 aa), MICAU_RS12325 (WP_013285638.1, 3649 aa), MICAU_RS12330 (WP_013285639.1, 1664 aa), MICAU_RS12335 (WP_013285640.1, 3165 aa), MICAU_RS13045 (WP_013285779.1, 84 aa), MICAU_RS13060 (WP_013285782.1, 414 aa), MICAU_RS13205 (WP_225319539.1, 79 aa), MICAU_RS13880 (WP_013285948.1, 1816 aa), MICAU_RS18535 (WP_013286876.1, 86 aa), MICAU_RS19300 (WP_013287028.1, 621 aa), MICAU_RS19315 (WP_013287031.1, 2174 aa), MICAU_RS19360 (WP_013287041.1, 82 aa), MICAU_RS19370 (WP_013287043.1, 6727 aa), MICAU_RS19375 (WP_013287044.1, 2005 aa), MICAU_RS19970 (WP_240638514.1, 94 aa), MICAU_RS23480 (WP_007072348.1, 79 aa)
Not found in this genome: FabA (COG0764)
